MapMan bin: Lipid metabolism > glycerolipid biosynthesis > phosphatidylethanolamine > mitochondrial phosphatidylserine decarboxylation pathway > membrane juxtaposition-dependent route > MICOS complex > component Mic60
Species: Medicago truncatula
Database: MapMan bin assignment (PLAZA 5.0)
Identifier: 5.2.4.3.2.1.1
Parent bin: Lipid metabolism > glycerolipid biosynthesis > phosphatidylethanolamine > mitochondrial phosphatidylserine decarboxylation pathway > membrane juxtaposition-dependent route > MICOS complex

Genes assigned to this bin (1):
- Medtr8g091480
